Phosphatidylglycerol biosynthesis in Caenimonas koreensis DSM 17982

Class: Phospholipid metabolism. Proteins placed by automatic annotation (unreviewed entries).

Sub-pathway: phosphatidylglycerol from CDP-diacylglycerol
Step 2 of 2: phosphatidylglycerophosphatase (EC 3.1.3.27). Genes: GHT07_18180 (A0A844BCB6)
  a 1,2-diacyl-sn-glycero-3-phospho-(1'-sn-glycero-3'-phosphate) + H2O = a 1,2-diacyl-sn-glycero-3-phospho-(1'-sn-glycerol) + phosphate [RHEA:33751]
